Organism: Cajanus cajan. Proteins placed by automatic annotation (unreviewed entries).

Sub-pathway: (S)-lactate from pyruvate
Step 1 of 1: L-lactate dehydrogenase (EC 1.1.1.27). Genes: KK1_001555 (A0A151SKP3), KK1_013505 (A0A151TJG6)
  (S)-lactate + NAD(+) = pyruvate + NADH + H(+) [RHEA:23444]

Pathway: pyruvate fermentation to lactate (fermentation) in Cajanus cajan.
